Surfactant metabolism

Organism: Rattus norvegicus
Source: Reactome R-RNO-5683826

Inferred computationally, by protein orthology, from the curated human pathway; names of forms and residue numbers follow that pathway's proteins.

Part of: Metabolism of proteins

References, PMID: 16580255, 19824815, 19037882, 23736009, 24868212, 8162991, 23441475, 16423266, 23026158, 20551227

Steps, following the curated links (steps without a link are placed after those that make their inputs):

(1) pro-SFTPC translocates from ER membrane to multivesicle body
Reaction: Sftpc(24-58) [endoplasmic reticulum membrane] → Sftpc(24-197) [multivesicular body lumen]
References, PMID: 11278984
Leads to: step 2, step 5

(2) NAPSA, CTSH, PGA3-5 cleave pro-SFTPB
Reaction: 2 H2O + Sftpb → SFTPB(25-200) + SFTPB(201-279) + SFTPB(280-381)
Compartment: multivesicular body lumen
Catalysed by: SFTPB,C peptidases, peptidase activity (EC 3.4)
Where:
  SFTPB,C peptidases = any of CTSH, NAPSA
  CTSH = complex of CTSH(293-335), CTSH(98-105), CTSH(116-292)
References, PMID: 2515193, 1568474, 10580105, 2587265
Leads to: step 3

(3) SFTPB dimerises
Reaction: 2 SFTPB(201-279) → SFTPB dimer
Compartment: multivesicular body lumen
Where:
  SFTPB dimer = complex of 2 SFTPB(201-279)
References, PMID: 1568474
Leads to: step 4

(4) SFTPB dimer,C translocate from multivesicle body to lamellar body
Reaction: SFTPC(24-58) [multivesicular body lumen] + SFTPB dimer [multivesicular body lumen] → SFTPC [lamellar body] + SFTPB dimer [lamellar body]
References, PMID: 19824815

(5) NAPSA, CTSH, PGA3-5 cleave pro-SFTPC
Reaction: Sftpc(24-197) + H2O → SFTPC(24-58) + SFTPC(59-197)
Compartment: multivesicular body lumen
Catalysed by: SFTPB,C peptidases, peptidase activity (EC 3.4)
References, PMID: 3366248, 2515193, 10580105, 2587265

(6) SFTPAs translocate from ER membrane to extracellular region
Reaction: SFTPA1 18mer [endoplasmic reticulum membrane] → SFTPA1 18mer [extracellular region]
Where:
  SFTPA1 18mer = complex of 6 SFTPA1 trimer
  SFTPA1 trimer = complex of 3 SFTPA1
References, PMID: 19100526
Leads to: step 7, step 9

(7) DMBT1 binds SFTPD 12mer, SFTPAs
Reaction: SFTPD 12mer, SFTPAs + DMBT1 → DMBT1:SFTPD 12mer, SFTPAs
Compartment: extracellular region
Where:
  SFTPD 12mer, SFTPAs = any of SFTPA1 18mer, SFTPD 12mer
  SFTPD 12mer = complex of 4 SFTPD trimer
  SFTPD trimer = complex of 3 SFTPD
  DMBT1:SFTPD 12mer, SFTPAs = complex of SFTPD 12mer, SFTPAs, DMBT1
References, PMID: 10485905, 12185598, 11563989, 18020944, 20418254

(8) ZDHHC2 transfers PALM from PALM-CoA to CKAP4
Reaction: PALM-CoA [cytosol] + CKAP4 [plasma membrane] → CoA-SH [cytosol] + PALM-C100-CKAP4 [plasma membrane]
Catalysed by: ZDHHC2 [plasma membrane], palmitoyltransferase activity (EC 2.3.1)
Where:
  PALM-CoA = palmitoyl-CoA(4-)
  CoA-SH = coenzyme A(4-)
  PALM-C100-CKAP4: with S-palmitoyl-L-cysteine at 100
References, PMID: 19144824, 8314870
Leads to: step 9

(9) PALM-C100-CKAP4 binds SFTPAs
Reaction: SFTPA1 18mer [extracellular region] + PALM-C100-CKAP4 [plasma membrane] → PALM-C100-CKAP4:SFTPAs [plasma membrane]
Where:
  PALM-C100-CKAP4:SFTPAs = complex of SFTPA1 18mer, PALM-C100-CKAP4
References, PMID: 20054143
Leads to: step 10

(10) PALM-C100-CKAP4 transports SFTPAs from extracellular region to lamellar body
Reaction: PALM-C100-CKAP4:SFTPAs [plasma membrane] → PALM-C100-CKAP4:SFTPAs [lamellar body]
References, PMID: 20054143

(11) ADORA2A,B bind Ade-Rib
Reaction: ADORA2A,B [plasma membrane] + Ade-Rib [extracellular region] → ADORA2A,B:Ade-Rib [plasma membrane]
Where:
  ADORA2A,B = any of Adora2b, Adora2a
  Ade-Rib = adenosine
  ADORA2A,B:Ade-Rib = complex of ADORA2A,B, Ade-Rib
References, PMID: 8527267, 10496952, 1325798, 8522976

(12) SFTPD binds with itself to form SFTPD 12mer
Reaction: 4 SFTPD trimer → SFTPD 12mer
Compartment: endoplasmic reticulum membrane
References, PMID: 10368295, 1898081, 1339284
Leads to: step 13

(13) SFTPD 12mer translocates from ER membrane to extracellular region
Reaction: SFTPD 12mer [endoplasmic reticulum membrane] → SFTPD 12mer [extracellular region]
References, PMID: 17496061

(14) ABCA3 transports PC, PG from ER membrane to lamellar body
Reaction: ATP [cytosol] + PC, PG [endoplasmic reticulum membrane] + H2O [cytosol] → PC, PG [lamellar body] + ADP [cytosol] + Pi [cytosol]
Catalysed by: ABCA3 [lamellar body membrane], lipid carrier activity
Where:
  PC, PG = any of PC, PG
  PC = 1,2-diacyl-sn-glycero-3-phosphocholine
  PG = 1,2-diacyl-sn-glycero-3-phospho-(1'-sn-glycerol)(1-)
References, PMID: 15044640, 8706931, 11718719

(15) SFTPB,C, PC, PG translocate from lamellar body to extracellular region
Reaction: SFTPC [lamellar body] + SFTPB dimer [lamellar body] + PC, PG [lamellar body] → SFTPB dimer [extracellular region] + PC, PG [extracellular region] + SFTPC [extracellular region]
Positive regulators: ADRA2A,C:ADR,NAd [plasma membrane] | P2RY2:ATP [plasma membrane] | ADORA2A,B:Ade-Rib [plasma membrane]
Inhibitors (-): Adgrf5 [plasma membrane]
Where:
  ADRA2A,C:ADR,NAd = complex of ADRA2A,C, ADR, NAd
  ADRA2A,C = any of ADRA2A, ADRA2C
  ADR, NAd = any of ADR, NAd
  ADR = (R)-adrenaline(1+)
  NAd = (R)-noradrenaline(1+)
  P2RY2:ATP = complex of P2RY2, ATP,UTP
  ATP,UTP = any of ATP, UTP
References, PMID: 23922714, 3801783, 25424900, 1928448, 3037072, 34631, 23684610, 23590306

(16) LMCD1 binds GATA6, sequestering it
Reaction: GATA6 + LMCD1 → LMCD1:GATA6
Compartment: nucleoplasm
Where:
  LMCD1:GATA6 = complex of GATA6, LMCD1
References, PMID: 16199866

(17) CCDC59 binds TTF1
Reaction: CCDC59 + TTF1 → CCDC59:TTF1
Compartment: nucleoplasm
Where:
  CCDC59:TTF1 = complex of CCDC59, TTF1
References, PMID: 12882447, 7597036, 16630564

(18) pro-SFTPB translocates from ER membrane to multivesicle body
Reaction: Sftpb [endoplasmic reticulum membrane] → Sftpb [multivesicular body lumen]
References, PMID: 1415726, 1636732

(19) Electrogenic Na+/Pi cotransport
Reaction: 3 Na+ [extracellular region] + Pi [extracellular region] → 3 Na+ [cytosol] + Pi [cytosol]
Catalysed by: SLC34A1,2 [plasma membrane], sodium:phosphate symporter activity
Where:
  SLC34A1,2 = any of Slc34a1, Slc34a2
References, PMID: 16960801, 10329428, 10198426, 8327470, 12379267, 12324554

Members (22): Abca3, Adgrf5, Adora2a, Adora2b, Adra2a, Adra2c, Ccdc59, Ckap4, Ctsh, Dmbt1, Gata6, Lmcd1, Napsa, P2ry2, Sftpa1, Sftpb, Sftpc, Sftpd, Slc34a1, Slc34a2, Ttf1, Zdhhc2